Amino acid metabolism > degradation > branched-chain amino acid > branched-chain alpha-keto acid dehydrogenase complex > E1 2-oxoisovalerate dehydrogenase subcomplex > subunit alpha
Lonicera japonica, MapMan bin assignment (PLAZA 5.0)

Identifier: 4.2.7.2.1.1
Parent bin: Amino acid metabolism > degradation > branched-chain amino acid > branched-chain alpha-keto acid dehydrogenase complex > E1 2-oxoisovalerate dehydrogenase subcomplex

Genes assigned to this bin (2):
- Lj2A607T36
- Lj7A357T25
